Siroheme biosynthesis in Blautia liquoris

Class: Porphyrin-containing compound metabolism. Proteins placed by automatic annotation (unreviewed entries).

Sub-pathway: sirohydrochlorin from precorrin-2
Step 1 of 1: precorrin-2 dehydrogenase (EC 1.3.1.76). Genes: INP51_03245 (A0A7M2RKW8)
  precorrin-2 + NAD(+) = sirohydrochlorin + NADH + 2 H(+) [RHEA:15613]
